# Solute transport > carrier-mediated transport > APC superfamily > NCS-2 family > solute transporter (NAT)

Organism: Glycine max
Source: MapMan bin assignment (PLAZA 5.0)

Genes assigned to this bin (32):
Glyma.08G279101, Glyma.10G256267, Glyma.17G234102, Glyma.17G234152, LOC100775664, LOC100776272, LOC100777184, LOC100780211, LOC100780271, LOC100781885, LOC100785624, LOC100786443, LOC100791553, LOC100793041, LOC100795365, LOC100796335, LOC100798162, LOC100799537, LOC100800316, LOC100801589, LOC100801755, LOC100804903, LOC100812256, LOC100812585, LOC100814601,
LOC100815258, LOC100817465, LOC100819227, LOC100819258, LOC100820526, LOC100820533, LOC102665040

Identifier: 24.2.3.3.2
Parent bin: Solute transport > carrier-mediated transport > APC superfamily > NCS-2 family
